Organism: Arabidopsis thaliana
Source: MapMan bin assignment (PLAZA 5.0)

Component RPA1 (5):
RPA70B RPA70C RPA1A RPA70D AT4G19130

Component RPA2 (2):
- RPA32B (Replication protein A, subunit RPA32)
- RPA2 (replicon protein A2)

Component RPA3 (2):
- AT3G52630 (Nucleic acid-binding, OB-fold-like protein)
- AT4G18590 (Nucleic acid-binding, OB-fold-like protein)

MapMan bin: Cell cycle organisation > mitosis and meiosis > meiotic recombination > DNA strand exchange > RPA presynaptic filament assembly factor complex
Identifier: 13.3.5.4.4
Parent bin: Cell cycle organisation > mitosis and meiosis > meiotic recombination > DNA strand exchange
Child terms with annotated genes: Cell cycle organisation > mitosis and meiosis > meiotic recombination > DNA strand exchange > RPA presynaptic filament assembly factor complex > component RPA1 (5); Cell cycle organisation > mitosis and meiosis > meiotic recombination > DNA strand exchange > RPA presynaptic filament assembly factor complex > component RPA2 (2); Cell cycle organisation > mitosis and meiosis > meiotic recombination > DNA strand exchange > RPA presynaptic filament assembly factor complex > component RPA3 (2)
